Tyrosine metabolism - Aquicella lusitana
KEGG pathway alg00350
Organism: Aquicella lusitana (Prokaryotes > Bacteria > other Gammaproteobacteria > Aquicella)
Projected from a reference pathway through KEGG orthologs, so not all of it need apply to this organism.
Class: Metabolism > Amino acid metabolism

## Tyrosine degradation, tyrosine => homogentisate (module M00044, partly present)
1) L-Tyrosine <=> 3-(4-Hydroxyphenyl)pyruvate. L-Tyrosine + 2-Oxoglutarate <=> 3-(4-Hydroxyphenyl)pyruvate + L-Glutamate (R00734, EC 2.6.1.1, 2.6.1.9). Catalysed by aspartate aminotransferase: AQULUS_09940; histidinol-phosphate aminotransferase: hisC2 (AQULUS_22240).
2) 3-(4-Hydroxyphenyl)pyruvate => Homogentisate. 3-(4-Hydroxyphenyl)pyruvate + Oxygen <=> Homogentisate + CO2 (R02521, EC 1.13.11.27). Catalysed by 4-hydroxyphenylpyruvate dioxygenase: lly (AQULUS_22210).
3) Homogentisate => 4-Maleylacetoacetate. Homogentisate + Oxygen <=> 4-Maleylacetoacetate (R02519, EC 1.13.11.5). Catalysed by homogentisate 1,2-dioxygenase: hmgA (AQULUS_22250).
4) 4-Maleylacetoacetate <=> 4-Fumarylacetoacetate (R03181, EC 5.2.1.2). Catalysed by maleylacetoacetate isomerase: nagL (AQULUS_22230).
5) 4-Fumarylacetoacetate => Acetoacetate + Fumarate. Acetoacetate + Fumarate <=> 4-Fumarylacetoacetate + H2O (R01364, EC 3.7.1.2). Catalysed by fumarylacetoacetate (FAA) hydrolase: AQULUS_22220.

## Further reactions
  Succinate semialdehyde => Succinate. Succinate semialdehyde + NAD+ + H2O <=> Succinate + NADH + H+ (R00713, EC 1.2.1.16). Catalysed by succinate-semialdehyde dehydrogenase / glutarate-semialdehyde dehydrogenase: davD (AQULUS_01100).
  Succinate semialdehyde => Succinate. Succinate semialdehyde + NADP+ + H2O <=> Succinate + NADPH + H+ (R00714, EC 1.2.1.16, 1.2.1.79). Catalysed by succinate-semialdehyde dehydrogenase / glutarate-semialdehyde dehydrogenase: davD.
  3,4-Dihydroxyphenylethyleneglycol <=> 3,4-Dihydroxymandelaldehyde. 3,4-Dihydroxyphenylethyleneglycol + NAD+ <=> 3,4-Dihydroxymandelaldehyde + NADH + H+ (R04880, EC 1.1.1.1). Catalysed by S-(hydroxymethyl)glutathione dehydrogenase / alcohol dehydrogenase: AQULUS_05520; alcohol dehydrogenase, propanol-preferring: adhA (AQULUS_15410).
